# Vang06g23010 targets

Organism: Vigna angularis
Source: PlantRegMap
Method: promoter motif matches that lie in conserved elements or pass the FunTFBS conservation filter

Targets with a functional binding site (FunTFBS) (446):
Vang0002ss00290, Vang0002ss00310, Vang0002ss00510, Vang0002ss01470, Vang0002ss02090, Vang0002ss02100, Vang0004ss00050, Vang0004ss00580, Vang0004ss00600, Vang0005s00060, Vang0005s00920, Vang0005s01920, Vang0010ss00150, Vang0010ss01040, Vang0010ss01200, Vang0010ss01220, Vang0010ss01780, Vang0010ss01970, Vang0010ss02660, Vang0010ss03220, Vang0011ss00310, Vang0013ss00450, Vang0013ss00710, Vang0013ss00830, Vang0013ss00900,
Vang0016ss00410, Vang0017s00520, Vang0021ss00160, Vang0021ss01930, Vang0021ss02700, Vang0022ss01440, Vang0022ss02050, Vang0022ss02560, Vang0022ss03280, Vang0022ss03680, Vang0022ss04250, Vang0026ss00280, Vang0026ss00290, Vang0027ss00630, Vang0027ss00790, Vang0027ss00840, Vang0029ss00210, Vang0029ss00630, Vang0030ss00300, Vang0032ss00410, Vang0032ss00740, Vang0032ss01360, Vang0032ss01560, Vang0032ss02030, Vang0032ss02200,
Vang0033ss00080, Vang0033ss01150, Vang0033ss01690, Vang0038s00130, Vang0039ss00070, Vang0039ss00440, Vang0039ss01000, Vang0039ss01140, Vang0041s00620, Vang0041ss00180, Vang0041ss00200, Vang0041ss00440, Vang0045ss00700, Vang0045ss00790, Vang0045ss00800, Vang0045ss01500, Vang0045ss01590, Vang0051s00250, Vang0052ss00220, Vang0052ss00410, Vang0057ss00010, Vang0057ss00170, Vang0057ss00230, Vang0057ss00750, Vang0057ss01690,
Vang0057ss01800, Vang0058ss00490, Vang0058ss00520, Vang0064ss00270, Vang0064ss00280, Vang0064ss00540, Vang0064ss00640, Vang0064ss00680, Vang0065s00240, Vang0065s00570, Vang0065ss00150, Vang0065ss00260, Vang0069ss00230, Vang0069ss00630, Vang0069ss00840, Vang0069ss01420, Vang0069ss02220, Vang0071ss00250, Vang0071ss00510, Vang0071ss01020, Vang0076s00440, Vang0082s00350, Vang0084s00070, Vang0084s00250, Vang0084s00360,
Vang0090s00070, Vang0110s00380, Vang0110s00410, Vang0112s00050, Vang0112s00090, Vang0112s00200, Vang0112s00380, Vang0148s00270, Vang0149s00160, Vang0156s00450, Vang0164s00290, Vang0171s00260, Vang0172s00080, Vang0176s00290, Vang0176s00340, Vang0184s00250, Vang0190s00080, Vang0197s00200, Vang0197s00210, Vang0197s00220, Vang0197s00230, Vang0198s00200, Vang01g02220, Vang01g02660, Vang01g04860,
Vang01g05210, Vang01g05980, Vang01g06200, Vang01g07300, Vang01g07670, Vang01g07770, Vang01g08100, Vang01g08160, Vang01g08660, Vang01g08730, Vang01g10480, Vang01g10920, Vang01g11270, Vang01g11290, Vang01g11910, Vang01g12670, Vang01g13760, Vang01g14590, Vang01g15310, Vang01g15630, Vang01g15770, Vang01g15840, Vang01g16000, Vang01g16700, Vang01g17380,
Vang01g17980, Vang01g18860, Vang01g18870, Vang01g19150, Vang01g19200, Vang0200s00260, Vang0204s00380, Vang0216s00180, Vang0229s00170, Vang0229s00360, Vang0238s00210, Vang0250s00090, Vang0256s00130, Vang0256s00240, Vang0276s00020, Vang0276s00230, Vang0278s00150, Vang0279s00200, Vang02g01880, Vang02g03050, Vang02g04550, Vang02g04570, Vang02g05130, Vang02g06300, Vang02g07370,
Vang02g08350, Vang02g09000, Vang02g09550, Vang02g09950, Vang02g10400, Vang02g10850, Vang02g11610, Vang02g13400, Vang02g14330, Vang02g14470, Vang02g14490, Vang02g14750, Vang02g15280, Vang02g15300, Vang02g15770, Vang0304s00120, Vang0308s00250, Vang0309s00230, Vang0309s00330, Vang0319s00050, Vang0346s00130, Vang0364s00040, Vang0370s00100, Vang0370s00250, Vang0374s00150,
Vang0376s00010, Vang03g01320, Vang03g02160, Vang03g02860, Vang03g02970, Vang03g03950, Vang03g04960, Vang03g05220, Vang03g06140, Vang03g07320, Vang03g09390, Vang03g10950, Vang03g13180, Vang03g13770, Vang03g14390, Vang03g14730, Vang03g15540, Vang03g16850, Vang03g17750, Vang03g18090, Vang03g18100, Vang0452s00100, Vang04g00220, Vang04g00800, Vang04g00840,
Vang04g00880, Vang04g00930, Vang04g01350, Vang04g03430, Vang04g04650, Vang04g05080, Vang04g05290, Vang04g05810, Vang04g05950, Vang04g06300, Vang04g08190, Vang04g08270, Vang04g08500, Vang04g10810, Vang04g10890, Vang04g11830, Vang04g12340, Vang04g12600, Vang04g12810, Vang04g15290, Vang04g16240, Vang04g16670, Vang04g16790, Vang0505s00110, Vang0548s00010,
Vang0562s00070, Vang0571s00060, Vang05g00420, Vang05g00520, Vang05g00990, Vang05g02350, Vang05g02560, Vang05g03040, Vang05g03200, Vang05g03460, Vang05g04490, Vang05g05810, Vang05g06690, Vang05g07290, Vang05g07370, Vang05g08720, Vang05g09150, Vang05g09230, Vang05g09300, Vang05g09350, Vang05g10220, Vang05g10640, Vang0605s00020, Vang0609s00050, Vang0615s00090,
Vang0623s00120, Vang0654s00090, Vang0654s00120, Vang0655s00030, Vang0655s00060, Vang0658s00060, Vang0668s00010, Vang06g00740, Vang06g01200, Vang06g01500, Vang06g01530, Vang06g01570, Vang06g02740, Vang06g03280, Vang06g03470, Vang06g03870, Vang06g04130, Vang06g04140, Vang06g04180, Vang06g04580, Vang06g04830, Vang06g05330, Vang06g05620, Vang06g05920, Vang06g06210,
Vang06g06350, Vang06g06390, Vang06g06630, Vang06g06880, Vang06g06950, Vang06g07580, Vang06g07640, Vang06g07960, Vang06g08030, Vang06g08080, Vang06g08660, Vang06g08680, Vang06g09100, Vang06g09500, Vang06g09920, Vang06g10010, Vang06g10020, Vang06g10210, Vang06g10820, Vang06g13550, Vang06g13950, Vang06g14580, Vang06g14780, Vang06g15390, Vang06g15770,
Vang06g15980, Vang06g16390, Vang06g18030, Vang06g18070, Vang06g18120, Vang06g18140, Vang06g18260, Vang06g18340, Vang06g18370, Vang06g18510, Vang06g19700, Vang06g20000, Vang06g20450, Vang06g20650, Vang06g21630, Vang06g22160, Vang06g22500, Vang06g22770, Vang06g25340, Vang0706s00060, Vang0711s00030, Vang0726s00030, Vang0729s00030, Vang0733s00020, Vang0752s00020,
Vang0754s00020, Vang07g00710, Vang07g01550, Vang07g01840, Vang07g02070, Vang07g02210, Vang07g02800, Vang07g03050, Vang07g03260, Vang07g03500, Vang07g03810, Vang07g04840, Vang07g06930, Vang07g07110, Vang07g07450, Vang07g07720, Vang07g08450, Vang0841s00010, Vang08g00910, Vang08g02270, Vang08g04000, Vang08g04650, Vang08g05310, Vang08g06380, Vang08g06700,
Vang0900s00020, Vang0925s00020, Vang0960s00020, Vang0978s00010, Vang09g01060, Vang09g01090, Vang09g01340, Vang09g01890, Vang09g02740, Vang09g02760, Vang09g03640, Vang09g03950, Vang09g04480, Vang09g04990, Vang09g05320, Vang09g05700, Vang09g06950, Vang09g07290, Vang09g07480, Vang09g08340, Vang09g08640, Vang1097s00020, Vang10g00580, Vang10g01220, Vang10g01290,
Vang10g01780, Vang10g02160, Vang10g02230, Vang10g03750, Vang10g04930, Vang10g05560, Vang10g07280, Vang11g00580, Vang11g01690, Vang11g01960, Vang11g02060, Vang11g02460, Vang11g02530, Vang11g02700, Vang11g02830, Vang11g03340, Vang11g03420, Vang11g04200, Vang11g04250, Vang11g04590, Vang11g04670, Vang11g04850, Vang11g05010, Vang11g06650, Vang11g06680,
Vang11g06850, Vang11g07330, Vang11g08240, Vang11g09060, Vang11g09090, Vang11g09130, Vang11g12740, Vang11g13140, Vang11g13160, Vang11g13910, Vang11g14370, Vang11g14850, Vang11g15450, Vang11g15740, Vang11g16480, Vang11g16960, Vang11g17040, Vang11g17820, Vang11g18590, Vang1262s00010, Vang1303s00010

Targets with a motif in a conserved element (826):
Vang11g03950, Vang04g08350, Vang0126s00060, Vang0030ss00320, Vang01g03330, Vang0648s00060, Vang05g04090, Vang0924s00020, Vang05g07130, Vang11g16870, Vang05g03220, Vang04g07800, Vang05g00940, Vang09g03550, Vang03g08610, Vang04g04360, Vang02g12510, Vang0010ss00080, Vang0189s00140, Vang05g06780, Vang02g15620, Vang05g06020, Vang01g15030, Vang04g09350, Vang0361s00250,
Vang11g02990, Vang0190s00110, Vang0691s00050, Vang0027ss00130, Vang0039ss00730, Vang06g18700, Vang05g07610, Vang03g08700, Vang0065ss00310, Vang11g07140, Vang04g02290, Vang09g00570, Vang0691s00040, Vang01g04960, Vang0110s00460, Vang0071ss00730, Vang02g08510, Vang0268s00350, Vang05g07890, Vang0471s00050, Vang0134s00310, Vang07g01520, Vang07g03230, Vang02g07780, Vang0172s00590,
Vang02g11510, Vang05g05020, Vang0293s00110, Vang0062ss00550, Vang0408s00110, Vang05g03830, Vang05g04260, Vang08g05890, Vang0045ss01810, Vang0652s00070, Vang04g17950, Vang06g22030, Vang0057ss01830, Vang01g11080, Vang05g10770, Vang02g14150, Vang04g12930, Vang0669s00050, Vang0017s01090, Vang0915s00020, Vang04g13370, Vang0337s00240, Vang08g05960, Vang05g00120, Vang10g00890,
Vang07g06310, Vang11g15510, Vang0011ss00200, Vang11g16780, Vang02g08680, Vang06g19110, Vang01g00510, Vang11g04230, Vang03g11020, Vang01g14940, Vang0776s00060, Vang0159s00590, Vang02g00380, Vang01g15540, Vang10g00290, Vang02g08370, Vang06g07920, Vang04g16660, Vang01g17030, Vang01g17900, Vang08g03870, Vang06g03150, Vang06g06110, Vang06g11370, Vang0029ss00270,
Vang11g04260, Vang05g03290, Vang07g04850, Vang01g16440, Vang0109s00590, Vang07g05540, Vang0548s00050, Vang0114s00100, Vang06g07520, Vang01g06650, Vang03g00960, Vang0039ss01090, Vang01g17000, Vang0071ss00840, Vang06g10750, Vang11g07010, Vang0017s00060, Vang01g07340, Vang0069ss01110, Vang03g01440, Vang01g17850, Vang0010ss02900, Vang0620s00010, Vang07g08340, Vang04g06350,
Vang0767s00010, Vang0045ss01020, Vang06g23670, Vang0013ss00820, Vang0197s00150, Vang01g01060, Vang06g16410, Vang03g04310, Vang02g13500, Vang02g15500, Vang11g08870, Vang0071ss00590, Vang03g02910, Vang06g07310, Vang0032ss01810, Vang0336s00030, Vang02g02970, Vang0032ss02340, Vang06g04710, Vang01g17620, Vang0654s00040, Vang06g17920, Vang03g13230, Vang0367s00030, Vang04g06260,
Vang03g05300, Vang06g19390, Vang02g08720, Vang03g14450, Vang08g00460, Vang03g05850, Vang0010ss01120, Vang01g13530, Vang10g01910, Vang0255s00110, Vang06g16310, Vang06g09940, Vang07g02810, Vang0326s00170, Vang0021ss02400, Vang0134s00160, Vang02g09840, Vang06g11680, Vang11g14080, Vang03g03550, Vang06g10190, Vang07g04340, Vang04g16560, Vang0057ss01040, Vang0002ss01530,
Vang0335s00140, Vang01g18610, Vang06g24800, Vang0002ss01740, Vang11g10290, Vang0372s00010, Vang01g13500, Vang06g26000, Vang10g03320, Vang07g04680, Vang09g03120, Vang0148s00160, Vang03g05070, Vang03g02300, Vang0022ss02130, Vang01g09760, Vang0045ss01660, Vang10g06270, Vang06g25440, Vang0051s00160, Vang0010ss02560, Vang0038s00730, Vang0022ss03320, Vang0326s00160, Vang0069ss01740,
Vang0057ss01180, Vang03g12740, Vang04g01670, Vang09g04950, Vang0162s00240, Vang0027ss00290, Vang06g17730, Vang10g03370, Vang07g04730, Vang11g02030, Vang10g03400, Vang07g03890, Vang04g02860, Vang09g00160, Vang0016ss00360, Vang06g00810, Vang0039ss01840, Vang0039ss01490, Vang01g14470, Vang04g16470, Vang0730s00020, Vang0069ss01940, Vang0454s00040, Vang0198s00190, Vang11g18980,
Vang0022ss04420, Vang02g10870, Vang02g01220, Vang10g01270, Vang0885s00040, Vang04g03020, Vang0051s00400, Vang11g16460, Vang07g04740, Vang0923s00010, Vang0236s00290, Vang02g10420, Vang11g00270, Vang05g10380, Vang05g06000, Vang01g19120, Vang0002ss01120, Vang0164s00240, Vang04g03350, Vang0021ss02550, Vang06g08110, Vang11g18260, Vang03g07410, Vang0033ss00280, Vang09g00770,
Vang0022ss01780, Vang06g09870, Vang10g06610, Vang0236s00070, Vang0070s00260, Vang07g03930, Vang03g05280, Vang03g09000, Vang03g03020, Vang10g05520, Vang02g10040, Vang06g22010, Vang0490s00190, Vang0069ss01760, Vang11g14420, Vang03g03630, Vang03g10620, Vang1330s00010, Vang03g09400, Vang0349s00010, Vang0032ss02500, Vang06g05520, Vang06g13780, Vang11g15110, Vang0027ss00330,
Vang0022ss02190, Vang11g03870, Vang01g09190, Vang03g08580, Vang01g18770, Vang06g08790, Vang01g08280, Vang0206s00310, Vang08g01540, Vang0322s00140, Vang0041s00040, Vang02g00100, Vang06g16650, Vang0216s00250, Vang11g05710, Vang03g04840, Vang07g01400, Vang03g06680, Vang0057ss02290, Vang06g02000, Vang11g02810, Vang01g09410, Vang0263s00120, Vang08g00320, Vang0022ss03610,
Vang01g02320, Vang11g06000, Vang09g03530, Vang06g12630, Vang0022ss03930, Vang06g15700, Vang0005s00540, Vang04g06240, Vang0053ss00300, Vang0057ss01360, Vang01g12650, Vang0064ss00460, Vang0005s01350, Vang0183s00100, Vang04g00560, Vang0027ss00740, Vang03g07500, Vang0857s00020, Vang0182s00300, Vang03g10170, Vang0954s00010, Vang08g05410, Vang0017s00040, Vang0300s00020, Vang02g09740,
Vang06g14210, Vang05g07260, Vang07g06340, Vang0145s00780, Vang0002ss01160, Vang06g13640, Vang03g05180, Vang04g06060, Vang10g02350, Vang06g10870, Vang0291s00050, Vang0204s00290, Vang0308s00290, Vang1347s00010, Vang05g07880, Vang04g13720, Vang09g03470, Vang05g03190, Vang10g03640, Vang05g03260, Vang0069ss01180, Vang07g05290, Vang08g04610, Vang01g17560, Vang07g01540,
Vang05g01870, Vang04g05430, Vang0022ss04500, Vang02g01060, Vang06g13440, Vang0776s00010, Vang02g03440, Vang10g01980, Vang02g15780, Vang07g06870, Vang03g15280, Vang11g08500, Vang0627s00080, Vang0010ss01180, Vang11g08310, Vang0057s00280, Vang1163s00010, Vang04g15270, Vang10g00060, Vang0032ss01190, Vang06g14550, Vang04g05970, Vang06g25810, Vang0005s00160, Vang11g11910,
Vang0759s00020, Vang05g03400, Vang0807s00010, Vang06g01160, Vang0045ss01720, Vang10g00140, Vang05g05430, Vang09g07980, Vang04g01850, Vang0291s00150, Vang05g09390, Vang0279s00160, Vang08g00400, Vang06g07290, Vang03g11880, Vang05g03440, Vang01g04340, Vang07g04130, Vang0021ss01360, Vang0197s00240, Vang0922s00020, Vang0041s00630, Vang06g01230, Vang11g13890, Vang05g00480,
Vang11g04740, Vang0033ss01720, Vang06g21140, Vang0112s00170, Vang06g18860, Vang11g15720, Vang05g05350, Vang01g04240, Vang06g12990, Vang05g02130, Vang0190s00070, Vang11g01360, Vang06g13250, Vang05g05050, Vang0021ss01400, Vang0110s00260, Vang06g22260, Vang0145s00550, Vang0017s00100, Vang01g12530, Vang06g19020, Vang08g00810, Vang0010ss02610, Vang11g12760, Vang11g07660,
Vang11g15880, Vang0236s00390, Vang0886s00010, Vang06g10600, Vang0002ss02280, Vang0538s00050, Vang0164s00320, Vang0057ss02050, Vang0038s00570, Vang01g16300, Vang06g21190, Vang06g19910, Vang03g12890, Vang01g08370, Vang05g01000, Vang02g01800, Vang0370s00060, Vang0254s00100, Vang04g01060, Vang0013ss00950, Vang0010ss00850, Vang04g15320, Vang09g06230, Vang04g10470, Vang0039ss01670,
Vang06g15010, Vang11g06610, Vang06g06590, Vang04g15090, Vang10g05020, Vang11g01940, Vang0010ss01430, Vang0857s00080, Vang02g14770, Vang06g04310, Vang03g12610, Vang0076s00020, Vang05g09740, Vang03g13680, Vang0069ss00560, Vang0172s00030, Vang07g01990, Vang04g02340, Vang06g16100, Vang0032ss01860, Vang0064ss00260, Vang0069ss01690, Vang0022ss00870, Vang0032ss01770, Vang02g08920,
Vang06g11830, Vang0021ss01100, Vang0337s00100, Vang0002ss01850, Vang01g06770, Vang10g00460, Vang11g06480, Vang08g05950, Vang0010ss00750, Vang0022ss01400, Vang0057ss00340, Vang06g04010, Vang05g02490, Vang03g03610, Vang02g04770, Vang05g09820, Vang0010ss02280, Vang08g04760, Vang11g05660, Vang02g08770, Vang0032ss02020, Vang04g12960, Vang0032ss00670, Vang06g24790, Vang02g09160,
Vang02g13580, Vang02g00540, Vang10g00880, Vang0052ss00380, Vang0937s00020, Vang0607s00080, Vang10g04600, Vang0535s00070, Vang01g08030, Vang11g14700, Vang0039ss00890, Vang06g16080, Vang08g03930, Vang03g13330, Vang0134s00360, Vang0004ss00290, Vang06g22560, Vang11g10670, Vang09g07080, Vang0052ss00100, Vang0017s00280, Vang05g00310, Vang0002ss01100, Vang03g01150, Vang03g15970,
Vang08g06790, Vang05g00930, Vang0750s00040, Vang0030ss00180, Vang05g03930, Vang1019s00020, Vang04g15520, Vang0063ss00210, Vang0032ss02160, Vang01g18910, Vang02g12730, Vang11g17180, Vang0039ss01770, Vang0069ss02030, Vang08g05590, Vang11g17970, Vang0021ss02180, Vang0010ss01920, Vang06g03220, Vang03g10720, Vang04g05450, Vang06g03180, Vang05g00810, Vang06g25140, Vang0905s00020,
Vang02g14550, Vang0010ss00430, Vang06g17590, Vang01g04980, Vang03g15500, Vang03g15120, Vang06g21600, Vang01g03310, Vang03g02830, Vang0010ss00380, Vang09g08430, Vang06g15510, Vang08g00150, Vang09g07520, Vang06g18680, Vang0589s00030, Vang04g03580, Vang06g05510, Vang11g01830, Vang0126s00310, Vang0082s00500, Vang09g04810, Vang0029ss00180, Vang04g14000, Vang01g05660,
Vang0013ss00130, Vang02g06430, Vang02g00010, Vang0557s00010, Vang11g05290, Vang05g03660, Vang0057ss00630, Vang0013ss00580, Vang0039ss00200, Vang03g00200, Vang0057ss01520, Vang07g03840, Vang06g12950, Vang04g03930, Vang03g03360, Vang03g03960, Vang0254s00290, Vang0041ss00240, Vang0022ss03030, Vang08g04690, Vang0022ss01940, Vang02g15760, Vang09g02490, Vang05g07860, Vang0021ss01960,
Vang06g03940, Vang06g18880, Vang0198s00300, Vang0057s00380, Vang0090s00360, Vang01g09160, Vang1189s00020, Vang05g04310, Vang0039ss00780, Vang0172s00350, Vang0011ss00160, Vang0022ss01650, Vang0958s00070, Vang05g01480, Vang0045ss00670, Vang0196s00120, Vang03g09240, Vang04g01760, Vang0053ss00240, Vang0069ss02080, Vang0159s00160, Vang0363s00110, Vang10g00870, Vang0022ss01590, Vang0255s00240,
Vang03g03800, Vang06g07330, Vang06g24010, Vang11g13060, Vang03g03000, Vang0045ss00900, Vang08g02840, Vang03g14100, Vang03g04180, Vang01g03080, Vang0002ss00250, Vang05g05940, Vang01g18220, Vang0930s00020, Vang01g13240, Vang09g08730, Vang03g17050, Vang0589s00090, Vang04g16760, Vang07g02200, Vang06g24720, Vang0176s00350, Vang0039ss01600, Vang1147s00020, Vang05g09730,
Vang11g13230, Vang04g12300, Vang10g02650, Vang0300s00250, Vang06g14150, Vang0032ss01940, Vang0026ss00640, Vang0032ss01760, Vang0010ss02860, Vang06g16210, Vang05g07990, Vang0057ss01200, Vang02g05030, Vang04g12790, Vang02g02660, Vang0033ss00210, Vang0380s00190, Vang01g18730, Vang11g07200, Vang11g10410, Vang0069ss00750, Vang11g09010, Vang0471s00200, Vang06g02310, Vang0053ss00020,
Vang0705s00070, Vang06g25220, Vang06g16670, Vang0408s00200, Vang11g11630, Vang0057ss01060, Vang06g05570, Vang0173s00150, Vang06g25110, Vang06g18010, Vang11g18770, Vang06g05170, Vang0032ss00700, Vang04g16220, Vang0017s00920, Vang11g02160, Vang03g07250, Vang02g13160, Vang0032ss02420, Vang01g15710, Vang01g08570, Vang0032ss02040, Vang0010ss02700, Vang02g08700, Vang02g14990,
Vang06g00420, Vang03g07080, Vang11g10120, Vang03g05550, Vang05g05420, Vang0228s00210, Vang01g06000, Vang10g03720, Vang0623s00110, Vang03g15350, Vang0057ss02010, Vang03g02090, Vang07g05710, Vang05g03120, Vang0164s00030, Vang0069ss00250, Vang05g04030, Vang0263s00070, Vang0076s00070, Vang03g11330, Vang09g02470, Vang0645s00010, Vang0121s00710, Vang07g00330, Vang02g04110,
Vang0021ss00110, Vang04g17180, Vang10g06570, Vang06g16470, Vang0162s00050, Vang0069ss00300, Vang05g07780, Vang10g04910, Vang02g05820, Vang0623s00180, Vang04g01660, Vang0041s00160, Vang04g13580, Vang0027ss00700, Vang0029ss00290, Vang02g10260, Vang09g00520, Vang0145s00580, Vang03g06300, Vang09g03920, Vang06g12870, Vang0029ss00190, Vang0022ss01260, Vang0109s00010, Vang04g12150,
Vang11g04150, Vang0057ss00730, Vang03g07740, Vang08g03810, Vang0698s00030, Vang05g04810, Vang02g15410, Vang02g15390, Vang04g02070, Vang0263s00050, Vang0126s00090, Vang0260s00230, Vang06g05080, Vang0041s00130, Vang0010ss01280, Vang0076s00030, Vang11g03780, Vang06g19610, Vang0026ss00520, Vang0057ss00950, Vang0005s01530, Vang0022ss00740, Vang03g02580, Vang0010ss00610, Vang05g04680,
Vang03g10810, Vang0051s00300, Vang0172s00560, Vang10g00430, Vang08g02800, Vang07g01900, Vang07g08350, Vang0069ss00730, Vang01g17650, Vang0051s00580, Vang08g02520, Vang08g05300, Vang07g04540, Vang11g11990, Vang04g04120, Vang0627s00090, Vang0041ss00650, Vang05g02780, Vang0010ss01380, Vang08g06980, Vang0156s00170, Vang0648s00030, Vang04g00860, Vang0387s00070, Vang04g02220,
Vang03g02200, Vang11g03600, Vang0057ss00060, Vang11g05820, Vang09g03030, Vang10g00960, Vang06g00750, Vang05g05400, Vang04g01840, Vang06g06790, Vang0002ss00300, Vang11g12670, Vang02g08020, Vang0364s00050, Vang0033ss01410, Vang04g04420, Vang02g04820, Vang0057ss02230, Vang02g10530, Vang05g05340, Vang02g00140, Vang04g07930, Vang0176s00320, Vang05g06750, Vang09g05660,
Vang04g10310
